FAD biosynthesis in Naumannella halotolerans

Class: Cofactor biosynthesis. Proteins placed by automatic annotation (unreviewed entries).

Sub-pathway: FAD from FMN
Step 1 of 1: FAD synthase (EC 2.7.7.2); riboflavin kinase (EC 2.7.1.26). Genes: CLV29_0511 (A0A4R7J6B9)
  FMN + ATP + H(+) = FAD + diphosphate [RHEA:17237]
  riboflavin + ATP = FMN + ADP + H(+) [RHEA:14357]
